A KEGG organism pathway
Organism: Photobacterium ganghwense (Prokaryotes > Bacteria > other Gammaproteobacteria > Photobacterium)
The steps and any description are KEGG's general ones. This genome's genes are matched to them by orthology.
Only part of this genome's gene assignments is listed here.

Reaction sequence 1:
(1) D-Galactose <=> alpha-D-Galactose (R10619, EC 5.1.3.3). Catalysed by aldose 1-epimerase: FH974_23760.
(2) alpha-D-Galactose => alpha-D-Galactose 1-phosphate. ATP + alpha-D-Galactose <=> ADP + alpha-D-Galactose 1-phosphate (R01092, EC 2.7.1.6). Catalysed by galactokinase: galK (FH974_23765).
(3) alpha-D-Galactose 1-phosphate + UDP-glucose <=> UDP-alpha-D-galactose + D-Glucose 1-phosphate. UDP-glucose + alpha-D-Galactose 1-phosphate <=> D-Glucose 1-phosphate + UDP-alpha-D-galactose (R00955, EC 2.7.7.12). Catalysed by UDPglucose--hexose-1-phosphate uridylyltransferase: FH974_23770.
(4) UDP-alpha-D-galactose <=> UDP-glucose. UDP-glucose <=> UDP-alpha-D-galactose (R00291, EC 5.1.3.2). Catalysed by UDP-glucose 4-epimerase: galE (FH974_21000), galE (FH974_23775).

Further reactions:
* D-Galactonate => 2-Dehydro-3-deoxy-D-galactonate. D-Galactonate <=> 2-Dehydro-3-deoxy-D-galactonate + H2O (R03033, EC 4.2.1.6). Catalysed by galactonate dehydratase: FH974_18655.
* D-Tagatose 6-phosphate <=> D-Tagatose 1,6-bisphosphate. D-Tagatose 6-phosphate + ATP <=> D-Tagatose 1,6-bisphosphate + ADP (R03236, EC 2.7.1.11). Catalysed by 6-phosphofructokinase 1: pfkA (FH974_00890).
* D-Tagatose 6-phosphate <=> D-Tagatose 1,6-bisphosphate. CTP + D-Tagatose 6-phosphate <=> CDP + D-Tagatose 1,6-bisphosphate (R03237, EC 2.7.1.11). Catalysed by 6-phosphofructokinase 1: pfkA.
* D-Tagatose 6-phosphate <=> D-Tagatose 1,6-bisphosphate. UTP + D-Tagatose 6-phosphate <=> UDP + D-Tagatose 1,6-bisphosphate (R03238, EC 2.7.1.11). Catalysed by 6-phosphofructokinase 1: pfkA.
* D-Tagatose 6-phosphate <=> D-Tagatose 1,6-bisphosphate. ITP + D-Tagatose 6-phosphate <=> IDP + D-Tagatose 1,6-bisphosphate (R03239, EC 2.7.1.11). Catalysed by 6-phosphofructokinase 1: pfkA.
* Lactose => alpha-D-Glucose + D-Galactose. Lactose + H2O <=> alpha-D-Glucose + D-Galactose (R01678, EC 3.2.1.23). Catalysed by beta-galactosidase: FH974_23790; evolved beta-galactosidase subunit beta: FH974_23795.
* Galactan => D-Galactose. Galactan + H2O <=> D-Galactose + Galactan (R01105, EC 3.2.1.23). Catalysed by beta-galactosidase: FH974_23790.
* Sucrose => D-Glucose + D-Fructose. Sucrose + H2O <=> D-Fructose + D-Glucose (R00801, EC 3.2.1.20). Catalysed by alpha-glucosidase: malZ (FH974_08925).
* D-Glucose 1-phosphate <=> UDP-glucose. UTP + D-Glucose 1-phosphate <=> Diphosphate + UDP-glucose (R00289, EC 2.7.7.9). Catalysed by UTP--glucose-1-phosphate uridylyltransferase: galU (FH974_11170), galU (FH974_11300); UTP---glucose-1-phosphate uridylyltransferase: FH974_06600.
* D-Glucose 1-phosphate <=> alpha-D-Glucose 6-phosphate (R00959, EC 5.4.2.2). Catalysed by phosphoglucomutase: pgm (FH974_04685).

This pathway is Galactose metabolism - Photobacterium ganghwense.
KEGG pathway pgh00052
Class: Metabolism > Carbohydrate metabolism

Modules complete in this genome:
* Galactose degradation, Leloir pathway, galactose => alpha-D-glucose-1P (M00632)
* UDP-Gal biosynthesis, Gal => UDP-Gal (M00554)
